Organism: Crinalium epipsammum PCC 9333. Proteins placed by automatic annotation (unreviewed entries).

Sub-pathway: dUMP from dCTP (dUTP route)
Step 2 of 2: dUTP diphosphatase (EC 3.6.1.23). Genes: dut (Cri9333_4638, K9W4Y6)
  dUTP + H2O = dUMP + diphosphate + H(+) [RHEA:10248]

Pathway: dUMP biosynthesis (pyrimidine metabolism) in Crinalium epipsammum PCC 9333.
